Organism: Bifidobacterium scardovii. Proteins placed by automatic annotation (unreviewed entries).

Sub-pathway: chorismate from D-erythrose 4-phosphate and phosphoenolpyruvate
Step 1 of 7: 3-deoxy-7-phosphoheptulonate synthase (EC 2.5.1.54). Genes: BSCA_1091 (A0A087DJU6), BSCA_1092 (A0A087DJU7)
  D-erythrose 4-phosphate + phosphoenolpyruvate + H2O = 7-phospho-2-dehydro-3-deoxy-D-arabino-heptonate + phosphate [RHEA:14717]
Step 2 of 7: 3-dehydroquinate synthase (EC 4.2.3.4); shikimate kinase (EC 2.7.1.71). Genes: aroK (BSCA_1395, A0A087DFR8)
  7-phospho-2-dehydro-3-deoxy-D-arabino-heptonate = 3-dehydroquinate + phosphate [RHEA:21968]
  shikimate + ATP = 3-phosphoshikimate + ADP + H(+) [RHEA:13121]
Step 3 of 7: 3-dehydroquinate dehydratase (EC 4.2.1.10). Genes: aroQ (BSCA_1396, A0A087DFR9)
  3-dehydroquinate = 3-dehydroshikimate + H2O [RHEA:21096]
Step 6 of 7: 3-phosphoshikimate 1-carboxyvinyltransferase (EC 2.5.1.19). Genes: aroA (BSCA_2250, A0A087DAJ3)
  3-phosphoshikimate + phosphoenolpyruvate = 5-O-(1-carboxyvinyl)-3-phosphoshikimate + phosphate [RHEA:21256]
Step 7 of 7: chorismate synthase (EC 4.2.3.5). Genes: aroC (BSCA_1394, A0A087DFR7)
  5-O-(1-carboxyvinyl)-3-phosphoshikimate = chorismate + phosphate [RHEA:21020]

Pathway: chorismate biosynthesis (metabolic intermediate biosynthesis) in Bifidobacterium scardovii.
